L-alanine degradation via dehydrogenase pathway in Mycolicibacterium moriokaense

Class: Amino-acid degradation. Proteins placed by automatic annotation (unreviewed entries).

Sub-pathway: NH(3) and pyruvate from L-alanine
Step 1 of 1: alanine dehydrogenase (EC 1.4.1.1). Genes: C8E89_102181 (A0A318HL78)
  L-alanine + NAD(+) + H2O = pyruvate + NH4(+) + NADH + H(+) [RHEA:18405]
